Monobactam biosynthesis - Croceicoccus marinus
KEGG pathway cman00261
Organism: Croceicoccus marinus (Prokaryotes > Bacteria > Alphaproteobacteria > Croceicoccus)
Projected from a reference pathway through KEGG orthologs, so not all of it need apply to this organism.
Class: Metabolism > Biosynthesis of other secondary metabolites

[Reactions]
L-Aspartate => 4-Phospho-L-aspartate. ATP + L-Aspartate <=> ADP + 4-Phospho-L-aspartate (R00480, EC 2.7.2.4). Catalysed by aspartate kinase: A9D14_00025.
Sulfate => Adenylyl sulfate. ATP + Sulfate <=> Diphosphate + Adenylyl sulfate (R00529, EC 2.7.7.4). Catalysed by bifunctional enzyme CysN/CysC: A9D14_07530; sulfate adenylyltransferase subunit 2: A9D14_07535.
Pyruvate + L-Aspartate 4-semialdehyde => (2S,4S)-4-Hydroxy-2,3,4,5-tetrahydrodipicolinate. L-Aspartate 4-semialdehyde + Pyruvate <=> (2S,4S)-4-Hydroxy-2,3,4,5-tetrahydrodipicolinate + H2O (R10147, EC 4.3.3.7). Catalysed by 4-hydroxy-tetrahydrodipicolinate synthase: A9D14_04970.
(2S,4S)-4-Hydroxy-2,3,4,5-tetrahydrodipicolinate => 2,3,4,5-Tetrahydrodipicolinate. 2,3,4,5-Tetrahydrodipicolinate + NAD+ + H2O <=> (2S,4S)-4-Hydroxy-2,3,4,5-tetrahydrodipicolinate + NADH + H+ (R04198, EC 1.17.1.8). Catalysed by 4-hydroxy-tetrahydrodipicolinate reductase: A9D14_12400.
(2S,4S)-4-Hydroxy-2,3,4,5-tetrahydrodipicolinate => 2,3,4,5-Tetrahydrodipicolinate. 2,3,4,5-Tetrahydrodipicolinate + NADP+ + H2O <=> (2S,4S)-4-Hydroxy-2,3,4,5-tetrahydrodipicolinate + NADPH + H+ (R04199, EC 1.17.1.8). Catalysed by 4-hydroxy-tetrahydrodipicolinate reductase: A9D14_12400.

[Other genes on the map]
A9D14_10255: aspartate-semialdehyde dehydrogenase [K00133; EC 1.2.1.11]
